Cell cycle organisation > cytokinesis > preprophase microtubule organization > TON1-TRM-PP2A (TTP) preprophase band formation complex > catalytic component PP2A-phosphatase
Capsicum annuum, MapMan bin assignment (PLAZA 5.0)

Identifier: 13.4.1.2.3
Parent bin: Cell cycle organisation > cytokinesis > preprophase microtubule organization > TON1-TRM-PP2A (TTP) preprophase band formation complex

Genes assigned to this bin (5):
- CAN.G1361.6
- CAN.G158.12
- CAN.G27.63
- CAN.G37.6
- CAN.G59.1
